Isopentenyl diphosphate biosynthesis via DXP pathway in Roseburia porci

Class: Isoprenoid biosynthesis. Proteins placed by automatic annotation (unreviewed entries).

Sub-pathway: isopentenyl diphosphate from 1-deoxy-D-xylulose 5-phosphate
Step 1 of 6: 1-deoxy-D-xylulose-5-phosphate reductoisomerase (EC 1.1.1.267). Genes: dxr (FYJ75_13135, A0A6L5YVF3)
  2-C-methyl-D-erythritol 4-phosphate + NADP(+) = 1-deoxy-D-xylulose 5-phosphate + NADPH + H(+) [RHEA:13717]
Step 2 of 6: 2-C-methyl-D-erythritol 4-phosphate cytidylyltransferase (EC 2.7.7.60). Genes: ispD (FYJ75_06705, A0A6L5YRZ9)
  2-C-methyl-D-erythritol 4-phosphate + CTP + H(+) = 4-CDP-2-C-methyl-D-erythritol + diphosphate [RHEA:13429]
Step 3 of 6: 4-(cytidine 5'-diphospho)-2-C-methyl-D-erythritol kinase (EC 2.7.1.148). Genes: ispE (FYJ75_04145, A0A6L5YQK1)
  4-CDP-2-C-methyl-D-erythritol + ATP = 4-CDP-2-C-methyl-D-erythritol 2-phosphate + ADP + H(+) [RHEA:18437]
Step 4 of 6: 2-C-methyl-D-erythritol 2,4-cyclodiphosphate synthase (EC 4.6.1.12). Genes: ispF (FYJ75_09690, A0A6L5YS62)
  4-CDP-2-C-methyl-D-erythritol 2-phosphate = 2-C-methyl-D-erythritol 2,4-cyclic diphosphate + CMP [RHEA:23864]
Step 5 of 6: (E)-4-hydroxy-3-methylbut-2-enyl-diphosphate synthase (flavodoxin) (EC 1.17.7.3). Genes: ispG (FYJ75_13125, A0A6L5YTX0)
  (2E)-4-hydroxy-3-methylbut-2-enyl diphosphate + oxidized [flavodoxin] + H2O + 2 H(+) = 2-C-methyl-D-erythritol 2,4-cyclic diphosphate + reduced [flavodoxin] [RHEA:43604]
Step 6 of 6: 4-hydroxy-3-methylbut-2-enyl diphosphate reductase (EC 1.17.7.4). Genes: ispH (FYJ75_03220, A0A6L5YQ21)
  isopentenyl diphosphate + 2 oxidized [2Fe-2S]-[ferredoxin] + H2O = (2E)-4-hydroxy-3-methylbut-2-enyl diphosphate + 2 reduced [2Fe-2S]-[ferredoxin] + 2 H(+) [RHEA:24488]
  dimethylallyl diphosphate + 2 oxidized [2Fe-2S]-[ferredoxin] + H2O = (2E)-4-hydroxy-3-methylbut-2-enyl diphosphate + 2 reduced [2Fe-2S]-[ferredoxin] + 2 H(+) [RHEA:24825]
